Streptomycin biosynthesis - Psychroflexus sp. ALD_RP9
KEGG pathway psyd00521
Organism: Psychroflexus sp. ALD_RP9 (Prokaryotes > Bacteria > Bacteroidota > Psychroflexus)
The steps and any description are KEGG's general ones. This genome's genes are matched to them by orthology.
Only part of this genome's gene assignments is listed here.
Class: Metabolism > Biosynthesis of other secondary metabolites

[dTDP-L-Rha biosynthesis, Glc-1P => dTDP-L-Rha (module M00793, complete in this genome)]
(1) D-Glucose 1-phosphate => dTDP-glucose. dTTP + D-Glucose 1-phosphate <=> Diphosphate + dTDP-glucose (R02328, EC 2.7.7.24). Catalysed by glucose-1-phosphate thymidylyltransferase: IMZ30_04190, rfbA (IMZ30_06320).
(2) dTDP-glucose => dTDP-4-oxo-6-deoxy-D-glucose. dTDP-glucose <=> dTDP-4-oxo-6-deoxy-D-glucose + H2O (R06513, EC 4.2.1.46). Catalysed by dTDP-glucose 4,6-dehydratase: IMZ30_05525, rfbB (IMZ30_05600).
(3) dTDP-4-oxo-6-deoxy-D-glucose <=> dTDP-4-dehydro-beta-L-rhamnose (R06514, EC 5.1.3.13). Catalysed by dTDP-4-dehydrorhamnose 3,5-epimerase: rfbC (IMZ30_05605).
(4) dTDP-4-dehydro-beta-L-rhamnose => dTDP-L-rhamnose. dTDP-L-rhamnose + NADP+ <=> dTDP-4-dehydro-beta-L-rhamnose + NADPH + H+ (R02777, EC 1.1.1.133). Catalysed by dTDP-4-dehydrorhamnose reductase: rfbD (IMZ30_05610).

[Modules complete in this genome]
dTDP-L-Rha biosynthesis, Glc-1P => dTDP-L-Rha (M00793)
